Medtr5g019650 targets
Medicago truncatula, PlantRegMap

Method: promoter scan with the factor's binding motif, no further support

Genes with the motif in their promoter (472):
Medtr0001s0070 Medtr0009s0230 Medtr0064s0040 Medtr0070s0070 Medtr0173s0010 Medtr0186s0030 Medtr0192s0050 Medtr0311s0010 Medtr0912s0020 Medtr1286s0010 Medtr1415s0010 Medtr1g007160 Medtr1g007180 Medtr1g012430 Medtr1g012830 Medtr1g014210 Medtr1g016610 Medtr1g017270 Medtr1g022465 Medtr1g023820 Medtr1g025290 Medtr1g029340 Medtr1g029730 Medtr1g030710 Medtr1g033050
Medtr1g036520 Medtr1g045050 Medtr1g048300 Medtr1g050382 Medtr1g051105 Medtr1g052030 Medtr1g052285 Medtr1g054535 Medtr1g054580 Medtr1g054635 Medtr1g054800 Medtr1g055035 Medtr1g057140 Medtr1g057430 Medtr1g059270 Medtr1g059760 Medtr1g061340 Medtr1g061730 Medtr1g069175 Medtr1g069625 Medtr1g073210 Medtr1g075840 Medtr1g078420 Medtr1g079730 Medtr1g081270
Medtr1g081660 Medtr1g082900 Medtr1g083280 Medtr1g084000 Medtr1g086500 Medtr1g086670 Medtr1g087740 Medtr1g089005 Medtr1g090300 Medtr1g090820 Medtr1g095040 Medtr1g096490 Medtr1g097850 Medtr1g098400 Medtr1g101570 Medtr1g102860 Medtr1g103900 Medtr1g104700 Medtr1g105965 Medtr1g108640 Medtr1g109190 Medtr2g006360 Medtr2g007040 Medtr2g009320 Medtr2g009890
Medtr2g011055 Medtr2g012780 Medtr2g013930 Medtr2g015760 Medtr2g021190 Medtr2g022300 Medtr2g026420 Medtr2g028790 Medtr2g031510 Medtr2g031820 Medtr2g031830 Medtr2g035170 Medtr2g038110 Medtr2g038710 Medtr2g040960 Medtr2g040970 Medtr2g041070 Medtr2g042970 Medtr2g043490 Medtr2g045045 Medtr2g045380 Medtr2g047968 Medtr2g049630 Medtr2g058470 Medtr2g059220
Medtr2g062630 Medtr2g063150 Medtr2g063720 Medtr2g069710 Medtr2g070300 Medtr2g070310 Medtr2g072240 Medtr2g073530 Medtr2g076500 Medtr2g078550 Medtr2g082660 Medtr2g084245 Medtr2g084935 Medtr2g085300 Medtr2g086283 Medtr2g086650 Medtr2g087282 Medtr2g088220 Medtr2g089665 Medtr2g090020 Medtr2g093280 Medtr2g093970 Medtr2g098710 Medtr2g098720 Medtr2g098730
Medtr2g098780 Medtr2g099060 Medtr2g103130 Medtr2g105460 Medtr2g437020 Medtr2g438440 Medtr2g438470 Medtr3g006790 Medtr3g009940 Medtr3g014680 Medtr3g014880 Medtr3g016200 Medtr3g018780 Medtr3g021440 Medtr3g022380 Medtr3g022850 Medtr3g025800 Medtr3g025940 Medtr3g026780 Medtr3g029610 Medtr3g030840 Medtr3g031160 Medtr3g045020 Medtr3g054380 Medtr3g054410
Medtr3g055390 Medtr3g058780 Medtr3g061450 Medtr3g069050 Medtr3g069760 Medtr3g070550 Medtr3g071695 Medtr3g072000 Medtr3g072260 Medtr3g073110 Medtr3g073660 Medtr3g074610 Medtr3g075210 Medtr3g075380 Medtr3g077460 Medtr3g079790 Medtr3g080160 Medtr3g082485 Medtr3g082770 Medtr3g084520 Medtr3g085210 Medtr3g086080 Medtr3g089070 Medtr3g090940 Medtr3g091060
Medtr3g092890 Medtr3g093200 Medtr3g093970 Medtr3g096670 Medtr3g096780 Medtr3g099040 Medtr3g099800 Medtr3g100310 Medtr3g102400 Medtr3g103240 Medtr3g105080 Medtr3g107340 Medtr3g107393 Medtr3g108820 Medtr3g116690 Medtr3g435370 Medtr3g435550 Medtr3g462850 Medtr3g466560 Medtr3g466750 Medtr3g467700 Medtr4g007030 Medtr4g007220 Medtr4g007290 Medtr4g007400
Medtr4g007670 Medtr4g008110 Medtr4g014540 Medtr4g019870 Medtr4g021500 Medtr4g022480 Medtr4g022530 Medtr4g022540 Medtr4g022800 Medtr4g022960 Medtr4g025670 Medtr4g026400 Medtr4g027440 Medtr4g028260 Medtr4g030890 Medtr4g031010 Medtr4g036070 Medtr4g037725 Medtr4g040440 Medtr4g045907 Medtr4g051093 Medtr4g054220 Medtr4g056520 Medtr4g057810 Medtr4g058610
Medtr4g059760 Medtr4g062460 Medtr4g068420 Medtr4g071390 Medtr4g073420 Medtr4g073490 Medtr4g074180 Medtr4g078310 Medtr4g078450 Medtr4g078690 Medtr4g078850 Medtr4g079350 Medtr4g079745 Medtr4g079930 Medtr4g081675 Medtr4g084250 Medtr4g087895 Medtr4g088755 Medtr4g091295 Medtr4g094200 Medtr4g094202 Medtr4g094458 Medtr4g094505 Medtr4g097230 Medtr4g097400
Medtr4g097860 Medtr4g098660 Medtr4g102890 Medtr4g103550 Medtr4g103810 Medtr4g106990 Medtr4g107140 Medtr4g107820 Medtr4g109600 Medtr4g112430 Medtr4g114730 Medtr4g114870 Medtr4g115150 Medtr4g115170 Medtr4g115360 Medtr4g116140 Medtr4g116170 Medtr4g116520 Medtr4g116920 Medtr4g117970 Medtr4g118590 Medtr4g122930 Medtr4g123460 Medtr4g123810 Medtr4g124470
Medtr4g124855 Medtr4g131710 Medtr4g131900 Medtr4g131920 Medtr4g134430 Medtr4g415350 Medtr5g007245 Medtr5g007480 Medtr5g007723 Medtr5g008040 Medtr5g008575 Medtr5g008955 Medtr5g009170 Medtr5g010440 Medtr5g014640 Medtr5g016100 Medtr5g016590 Medtr5g016900 Medtr5g018365 Medtr5g019900 Medtr5g020240 Medtr5g020320 Medtr5g021060 Medtr5g023050 Medtr5g028510
Medtr5g030290 Medtr5g032240 Medtr5g033720 Medtr5g034970 Medtr5g036460 Medtr5g039900 Medtr5g040180 Medtr5g042720 Medtr5g043650 Medtr5g044980 Medtr5g044990 Medtr5g049790 Medtr5g055200 Medtr5g062700 Medtr5g064860 Medtr5g065790 Medtr5g066170 Medtr5g069490 Medtr5g069590 Medtr5g070470 Medtr5g070490 Medtr5g071310 Medtr5g071570 Medtr5g071670 Medtr5g075100
Medtr5g082180 Medtr5g082190 Medtr5g082220 Medtr5g084680 Medtr5g086970 Medtr5g089050 Medtr5g091135 Medtr5g092570 Medtr5g095470 Medtr5g430430 Medtr5g464540 Medtr6g004220 Medtr6g007180 Medtr6g007710 Medtr6g014186 Medtr6g015355 Medtr6g015695 Medtr6g015730 Medtr6g015770 Medtr6g016200 Medtr6g016350 Medtr6g017100 Medtr6g021580 Medtr6g024220 Medtr6g033315
Medtr6g033375 Medtr6g039260 Medtr6g040240 Medtr6g043620 Medtr6g046450 Medtr6g047570 Medtr6g057440 Medtr6g060320 Medtr6g061630 Medtr6g065650 Medtr6g066230 Medtr6g071880 Medtr6g072460 Medtr6g072492 Medtr6g072510 Medtr6g075930 Medtr6g078380 Medtr6g078450 Medtr6g082880 Medtr6g084370 Medtr6g084650 Medtr6g084760 Medtr6g087260 Medtr6g088280 Medtr6g088475
Medtr6g088690 Medtr6g463830 Medtr6g478080 Medtr7g005540 Medtr7g005543 Medtr7g005830 Medtr7g005900 Medtr7g009580 Medtr7g010690 Medtr7g013180 Medtr7g014880 Medtr7g020820 Medtr7g027075 Medtr7g027960 Medtr7g032900 Medtr7g037410 Medtr7g055940 Medtr7g056567 Medtr7g057900 Medtr7g060930 Medtr7g063730 Medtr7g068270 Medtr7g069420 Medtr7g072390 Medtr7g078770
Medtr7g080250 Medtr7g080390 Medtr7g081260 Medtr7g086110 Medtr7g086410 Medtr7g087455 Medtr7g090220 Medtr7g091990 Medtr7g093330 Medtr7g093600 Medtr7g097130 Medtr7g103270 Medtr7g103370 Medtr7g103840 Medtr7g107370 Medtr7g109770 Medtr7g111500 Medtr7g444870 Medtr7g451000 Medtr8g006525 Medtr8g007065 Medtr8g007210 Medtr8g011180 Medtr8g012745 Medtr8g013920
Medtr8g015230 Medtr8g017270 Medtr8g018590 Medtr8g021130 Medtr8g027565 Medtr8g027790 Medtr8g028425 Medtr8g035790 Medtr8g036260 Medtr8g040800 Medtr8g044930 Medtr8g045400 Medtr8g052140 Medtr8g054290 Medtr8g056890 Medtr8g056940 Medtr8g062090 Medtr8g064180 Medtr8g066180 Medtr8g066340 Medtr8g066700 Medtr8g066710 Medtr8g068050 Medtr8g070055 Medtr8g070095
Medtr8g070800 Medtr8g072033 Medtr8g072440 Medtr8g075890 Medtr8g076080 Medtr8g078730 Medtr8g079120 Medtr8g080700 Medtr8g085630 Medtr8g085790 Medtr8g088580 Medtr8g089810 Medtr8g094810 Medtr8g099235 Medtr8g099240 Medtr8g099535 Medtr8g104870 Medtr8g106450 Medtr8g445940 Medtr8g447270 Medtr8g461020 Medtr8g465140
